# Coenzyme metabolism > coenzyme A biosynthesis > phosphopantothenoylcysteine decarboxylase

Organism: Erigeron canadensis
Source: MapMan bin assignment (PLAZA 5.0)

Genes assigned to this bin (2):
- ECA247G2468
- ECA246G1448

Identifier: 7.4.4
Parent bin: Coenzyme metabolism > coenzyme A biosynthesis
